# secondary metabolism > unspecified

Organism: Eucalyptus grandis
Source: MapMan bin assignment (MapMan 3, Phytozome 201)

Genes assigned to this bin (1):
- 2-aminobenzoate

Identifier: 16.99.1007
Parent bin: secondary metabolism > unspecified
